Glyoxylate cycle in Capronia coronata CBS 617.96

Class: Carbohydrate metabolism. Proteins placed by automatic annotation (unreviewed entries).

Sub-pathway: (S)-malate from isocitrate
Step 2 of 2: malate synthase (EC 2.3.3.9). Genes: A1O1_08317 (W9XS53)
  glyoxylate + acetyl-CoA + H2O = (S)-malate + CoA + H(+) [RHEA:18181]
